1-deoxy-D-xylulose 5-phosphate biosynthesis in Microcella putealis

Class: Metabolic intermediate biosynthesis. Proteins placed by automatic annotation (unreviewed entries).

Sub-pathway: 1-deoxy-D-xylulose 5-phosphate from D-glyceraldehyde 3-phosphate and pyruvate
Step 1 of 1: 1-deoxy-D-xylulose-5-phosphate synthase (EC 2.2.1.7). Genes: dxs (EV141_2283, A0A4Q7LID2)
  D-glyceraldehyde 3-phosphate + pyruvate + H(+) = 1-deoxy-D-xylulose 5-phosphate + CO2 [RHEA:12605]
